# Cellular respiration > oxidative phosphorylation > cytochrome c oxidase complex > accessory assembly components > component COX17

Organism: Elaeis guineensis
Source: MapMan bin assignment (PLAZA 5.0)

Genes assigned to this bin (1):
- p5.00_sc00044_p0025

Identifier: 2.4.5.2.5
Parent bin: Cellular respiration > oxidative phosphorylation > cytochrome c oxidase complex > accessory assembly components
